Organism: Rhizobium deserti. Proteins placed by automatic annotation (unreviewed entries).

Sub-pathway: L-glutamate 5-semialdehyde from L-glutamate
Step 1 of 2: glutamate 5-kinase (EC 2.7.2.11). Genes: proB (E2F50_21095, A0A4V6PLT9)
  L-glutamate + ATP = L-glutamyl 5-phosphate + ADP [RHEA:14877]
Step 2 of 2: glutamate-5-semialdehyde dehydrogenase (EC 1.2.1.41). Genes: proA (E2F50_21100, A0A4R5U7J9)
  L-glutamate 5-semialdehyde + phosphate + NADP(+) = L-glutamyl 5-phosphate + NADPH + H(+) [RHEA:19541]

Sub-pathway: L-proline from L-glutamate 5-semialdehyde
Step 1 of 1: pyrroline-5-carboxylate reductase (EC 1.5.1.2). Genes: proC (E2F50_02330, A0A4R5UMM8)
  L-proline + NAD(+) = (S)-1-pyrroline-5-carboxylate + NADH + 2 H(+) [RHEA:14105]
  L-proline + NADP(+) = (S)-1-pyrroline-5-carboxylate + NADPH + 2 H(+) [RHEA:14109]

Pathway: L-proline biosynthesis (amino-acid biosynthesis) in Rhizobium deserti.
